EMBL GEMs Syntrophomonas palmitatica JCM 14374: Valine, leucine, and isoleucine metabolism
Organism: Syntrophomonas palmitatica JCM 14374
14 reactions and 6 genes.
The model file names no subsystems; reactions are grouped by the subsystem or pathway that their identifiers have in BiGG, VMH, KEGG or MetaCyc, so a group may be only a fragment of its pathway.

1. Acetolactate synthase, EC 2.2.1.6
   H+ + 2 Pyruvate -> (S)-2-Acetolactate + CO2  (cytosol)
   Genes: WP_054694298.1 or (WP_054694078.1 and WP_054694298.1) or (WP_054694298.1 and WP_054694551.1)

2. Ketol-acid reductoisomerase (2,3-dihydroxy-3-methylbutanoate), EC 1.1.1.86
   (R)-2,3-Dihydroxy-3-methylbutanoate + NADP+ <-> (S)-2-Acetolactate + H+ + NADPH  (cytosol)
   Genes: WP_054694081.1

3. Dihydroxy-acid dehydratase (2,3-dihydroxy-3-methylbutanoate), EC 4.2.1.9
   (R)-2,3-Dihydroxy-3-methylbutanoate -> 3-Methyl-2-oxobutanoate + H2O  (cytosol)
   Genes: WP_054694075.1

4. 2-isopropylmalate synthase, EC 2.3.3.13
   3-Methyl-2-oxobutanoate + Acetyl-CoA + H2O -> 3-Carboxy-3-hydroxy-4-methylpentanoate + CoA + H+  (cytosol)

5. 2-isopropylmalate hydratase, EC 4.2.1.33
   2-Isopropylmaleate + H2O <-> 3-Carboxy-3-hydroxy-4-methylpentanoate  (cytosol)

6. Isoleucine transaminase, EC 2.6.1.42
   2-Oxoglutarate + L-Isoleucine <-> (S)-3-Methyl-2-oxopentanoate + L-Glutamate  (cytosol)

7. Leucine transaminase, EC 2.6.1.67
   2-Oxoglutarate + L-Leucine <-> 4-Methyl-2-oxopentanoate + L-Glutamate  (cytosol)

8. 3-isopropylmalate dehydrogenase, EC 1.1.1.85
   3-Carboxy-2-hydroxy-4-methylpentanoate + NAD+ -> 3-Carboxy-4-methyl-2-oxopentanoate + H+ + NADH  (cytosol)
   Genes: WP_054694086.1

9. 2-Oxo-4-methyl-3-carboxypentanoate decarboxylation, EC 1.1.1.85
   3-Carboxy-4-methyl-2-oxopentanoate + H+ -> 4-Methyl-2-oxopentanoate + CO2  (cytosol)
   Genes: none (spontaneous)

10. 3-isopropylmalate dehydratase, EC 4.2.1.33
   3-Carboxy-2-hydroxy-4-methylpentanoate <-> 2-Isopropylmaleate + H2O  (cytosol)

11. L-threonine deaminase, EC 4.3.1.19
   L-Threonine -> 2-Oxobutanoate + Ammonium  (cytosol)

12. 2-aceto-2-hydroxybutanoate synthase, EC 2.2.1.6
   2-Oxobutanoate + H+ + Pyruvate -> (S)-2-Aceto-2-hydroxybutanoate + CO2  (cytosol)
   Genes: (WP_054694078.1 and WP_054694298.1) or (WP_054694298.1 and WP_054694551.1)

13. Ketol-acid reductoisomerase (2-Acetolactate), EC 1.1.1.86
   (S)-2-Aceto-2-hydroxybutanoate + H+ + NADPH <-> (R)-2,3-Dihydroxy-3-methylpentanoate + NADP+  (cytosol)
   Genes: WP_054694081.1

14. Dihydroxy-acid dehydratase (2,3-dihydroxy-3-methylpentanoate), EC 4.2.1.9
   (R)-2,3-Dihydroxy-3-methylpentanoate -> (S)-3-Methyl-2-oxopentanoate + H2O  (cytosol)
   Genes: WP_054694075.1

Genes: WP_054694078.1, WP_054694298.1, WP_054694551.1, WP_054694075.1, WP_054694086.1, WP_054694081.1